# Cysteine and methionine metabolism - Massilia oculi
KEGG pathway mtim00270
Organism: Massilia oculi (Prokaryotes > Bacteria > Betaproteobacteria > Massilia)
Projected from a reference pathway through KEGG orthologs, so not all of it need apply to this organism.
Class: Metabolism > Amino acid metabolism

[Cysteine biosynthesis, serine => cysteine (module M00021, complete in this genome)]
(1) L-Serine <=> O-Acetyl-L-serine. L-Serine + Acetyl-CoA <=> O-Acetyl-L-serine + CoA (R00586, EC 2.3.1.30). Catalysed by serine O-acetyltransferase: cysE (DIR46_03470), DIR46_10585.
(2) O-Acetyl-L-serine + Hydrogen sulfide => L-Cysteine. O-Acetyl-L-serine + Hydrogen sulfide <=> L-Cysteine + Acetate (R00897, EC 2.5.1.47). Catalysed by cysteine synthase: cysK (DIR46_16285).

[Cysteine biosynthesis, homocysteine + serine => cysteine (module M00338, complete in this genome)]
(1) L-Serine + L-Homocysteine => L-Cystathionine. L-Serine + L-Homocysteine <=> L-Cystathionine + H2O (R01290, EC 4.2.1.22). Catalysed by cystathionine beta-synthase: DIR46_24895, DIR46_05445.
(2) L-Cystathionine <=> L-Cysteine. L-Cystathionine + H2O <=> L-Cysteine + Ammonia + 2-Oxobutanoate (R01001, EC 4.4.1.1). Catalysed by cystathionine gamma-lyase: DIR46_05450.

[Methionine biosynthesis, aspartate => homoserine => methionine (module M00017, partly present)]
(1) L-Aspartate => 4-Phospho-L-aspartate. ATP + L-Aspartate <=> ADP + 4-Phospho-L-aspartate (R00480, EC 2.7.2.4). Catalysed by aspartate kinase: DIR46_03395.
(2) 4-Phospho-L-aspartate => L-Aspartate 4-semialdehyde. L-Aspartate 4-semialdehyde + Orthophosphate + NADP+ <=> 4-Phospho-L-aspartate + NADPH + H+ (R02291, EC 1.2.1.11). Catalysed by aspartate-semialdehyde dehydrogenase: asd (DIR46_20400).
(3) L-Aspartate 4-semialdehyde <=> L-Homoserine. L-Homoserine + NAD+ <=> L-Aspartate 4-semialdehyde + NADH + H+ (R01773, EC 1.1.1.3). Catalysed by homoserine dehydrogenase: DIR46_20565. Alternatively: L-Homoserine + NADP+ <=> L-Aspartate 4-semialdehyde + NADPH + H+ (R01775, EC 1.1.1.3). Catalysed by homoserine dehydrogenase: DIR46_20565.
(4) L-Homoserine <=> O-Succinyl-L-homoserine. Succinyl-CoA + L-Homoserine <=> CoA + O-Succinyl-L-homoserine (R01777, EC 2.3.1.46). Catalysed by homoserine O-acetyltransferase/O-succinyltransferase: DIR46_10070.
(5) O-Succinyl-L-homoserine => L-Cystathionine. Reaction R03260. No gene is listed for this step.
(6) From the product of step 3: L-Homoserine => O-Phospho-L-homoserine. Reaction R01771. No gene is listed for this step.
(7) O-Phospho-L-homoserine => L-Cystathionine. Reaction R13363. No gene is listed for this step.
(8) L-Cystathionine => L-Homocysteine. L-Cystathionine + H2O <=> L-Homocysteine + Ammonia + Pyruvate (R01286, EC 4.4.1.13). Catalysed by cysteine-S-conjugate beta-lyase: DIR46_01930.
(9) L-Homocysteine => L-Methionine. 5-Methyltetrahydrofolate + L-Homocysteine <=> Tetrahydrofolate + L-Methionine (R00946, EC 2.1.1.13). Catalysed by 5-methyltetrahydrofolate--homocysteine methyltransferase: DIR46_09910. Alternatively: 5-Methyltetrahydropteroyltri-L-glutamate + L-Homocysteine <=> Tetrahydropteroyltri-L-glutamate + L-Methionine (R04405, EC 2.1.1.14). Catalysed by 5-methyltetrahydropteroyltriglutamate--homocysteine methyltransferase: DIR46_12025.

[Methionine degradation (module M00035, partly present)]
(1) L-Methionine => S-Adenosyl-L-methionine. Orthophosphate + Diphosphate + S-Adenosyl-L-methionine <=> ATP + L-Methionine + H2O (R00177, EC 2.5.1.6). Catalysed by S-adenosylmethionine synthetase: DIR46_12525.
(2) S-Adenosyl-L-methionine => S-Adenosyl-L-homocysteine. Reaction R04858. No gene is listed for this step.
(3) S-Adenosyl-L-homocysteine => L-Homocysteine. S-Adenosyl-L-homocysteine + H2O <=> Adenosine + L-Homocysteine (R00192, EC 3.13.2.1). Catalysed by adenosylhomocysteinase: DIR46_12520.
(4) L-Serine + L-Homocysteine => L-Cystathionine. Reaction R01290 (DIR46_24895, DIR46_05445), as in step 1 of module M00338.

[Further reactions]
* S-Adenosylmethioninamine => 5'-Methylthioadenosine. S-Adenosylmethioninamine + Putrescine <=> 5'-Methylthioadenosine + Spermidine (R01920, EC 2.5.1.16). Catalysed by spermidine synthase: DIR46_03965.
* 5'-Methylthioadenosine => 5-Methylthio-D-ribose. 5'-Methylthioadenosine + H2O <=> Adenine + 5-Methylthio-D-ribose (R01401, EC 3.2.2.9). Catalysed by adenosylhomocysteine nucleosidase: DIR46_13625.
* 5'-Methylthioadenosine => S-Methyl-5-thio-D-ribose 1-phosphate. 5'-Methylthioadenosine + Orthophosphate <=> Adenine + S-Methyl-5-thio-D-ribose 1-phosphate (R01402, EC 2.4.2.28). Catalysed by purine-nucleoside/S-methyl-5'-thioadenosine phosphorylase / adenosine deaminase: pgeF (DIR46_01955).
* 4-Methylthio-2-oxobutanoic acid => L-Methionine. 4-Methylthio-2-oxobutanoic acid + L-Glutamate <=> L-Methionine + 2-Oxoglutarate (R07396, EC 2.6.1.57). Catalysed by aromatic-amino-acid transaminase: DIR46_21040.
* S-Adenosyl-L-homocysteine => S-Ribosyl-L-homocysteine. S-Adenosyl-L-homocysteine + H2O <=> S-Ribosyl-L-homocysteine + Adenine (R00194, EC 3.2.2.9). Catalysed by adenosylhomocysteine nucleosidase: DIR46_13625.
* Methanethiol => L-Methionine. O-Acetyl-L-homoserine + Methanethiol <=> L-Methionine + Acetate (R00651, EC 2.5.1.49). Catalysed by O-acetylhomoserine (thiol)-lyase: DIR46_20465, DIR46_01450.
* S-Adenosyl-L-methionine => N-Acyl-L-homoserine lactone + 5'-Methylthioadenosine. Acyl-[acyl-carrier protein] + S-Adenosyl-L-methionine <=> Acyl-carrier protein + 5'-Methylthioadenosine + N-Acyl-L-homoserine lactone (R08940, EC 2.3.1.184). Catalysed by acyl homoserine lactone synthase: DIR46_23800.
* L-Homoserine => O-Acetyl-L-homoserine. Acetyl-CoA + L-Homoserine <=> CoA + O-Acetyl-L-homoserine (R01776, EC 2.3.1.31). Catalysed by homoserine O-acetyltransferase/O-succinyltransferase: DIR46_10070.
* O-Acetyl-L-homoserine => L-Homocysteine. O-Acetyl-L-homoserine + Hydrogen sulfide <=> L-Homocysteine + Acetate (R01287, EC 2.5.1.49). Catalysed by O-acetylhomoserine (thiol)-lyase: DIR46_20465, DIR46_01450.
* O-Acetyl-L-homoserine => L-Homocysteine. O-Acetyl-L-homoserine + Thiosulfate + Thioredoxin + H+ <=> L-Homocysteine + Sulfite + Thioredoxin disulfide + Acetate (R02026). Catalysed by O-acetylhomoserine (thiol)-lyase: DIR46_20465, DIR46_01450.
* 2-Oxobutanoate <=> (S)-2-Aminobutanoate. (S)-2-Aminobutanoate + 2-Oxoglutarate <=> 2-Oxobutanoate + L-Glutamate (R10991, EC 2.6.1.42). Catalysed by branched-chain amino acid aminotransferase: DIR46_04695.
* (S)-2-Aminobutanoate => gamma-L-Glutamyl-L-2-aminobutyrate. ATP + L-Glutamate + (S)-2-Aminobutanoate <=> ADP + Orthophosphate + gamma-L-Glutamyl-L-2-aminobutyrate (R10993, EC 6.3.2.2). Catalysed by glutamate---cysteine ligase: DIR46_13350, gshA (DIR46_10100).
* gamma-L-Glutamyl-L-2-aminobutyrate => Ophthalmate. ATP + gamma-L-Glutamyl-L-2-aminobutyrate + Glycine <=> ADP + Orthophosphate + Ophthalmate (R10994, EC 6.3.2.3). Catalysed by glutathione synthase: DIR46_10090.
* L-Cysteine <=> Pyruvate. L-Cysteine + H2O <=> Hydrogen sulfide + Pyruvate + Ammonia (R00782, EC 4.4.1.1, 4.4.1.13). Catalysed by cystathionine gamma-lyase: DIR46_05450; cysteine-S-conjugate beta-lyase: DIR46_01930.
* 3-Sulfino-L-alanine => 3-Sulfinylpyruvate. 3-Sulfino-L-alanine + 2-Oxoglutarate <=> 3-Sulfinylpyruvate + L-Glutamate (R02619, EC 2.6.1.1). Catalysed by aspartate aminotransferase: DIR46_23660.
* Mercaptopyruvate => Pyruvate. Mercaptopyruvate + Thioredoxin <=> Hydrogen sulfide + Pyruvate + Thioredoxin disulfide (R03105, EC 2.8.1.2). Catalysed by thiosulfate/3-mercaptopyruvate sulfurtransferase: DIR46_09520.
* L-Cysteine <=> Mercaptopyruvate. L-Cysteine + 2-Oxoglutarate <=> Mercaptopyruvate + Glutamate (R00896, EC 2.6.1.1). Catalysed by aspartate aminotransferase: DIR46_23660.
* L-Cysteate <=> 3-Sulfopyruvate. L-Cysteate + 2-Oxoglutarate <=> 3-Sulfopyruvate + L-Glutamate (R02433, EC 2.6.1.1). Catalysed by aspartate aminotransferase: DIR46_23660.
* L-Cystine => Thiocysteine. L-Cystine + H2O <=> Pyruvate + Ammonia + Thiocysteine (R02408, EC 4.4.1.1, 4.4.1.13). Catalysed by cystathionine gamma-lyase: DIR46_05450; cysteine-S-conjugate beta-lyase: DIR46_01930.
* L-Serine => Dehydroalanine. L-Serine <=> Dehydroalanine + H2O (R00590, EC 4.3.1.17). Catalysed by L-serine dehydratase: DIR46_01270.
* O-Phospho-L-serine <=> 3-Phosphonooxypyruvate. O-Phospho-L-serine + 2-Oxoglutarate <=> 3-Phosphonooxypyruvate + L-Glutamate (R04173, EC 2.6.1.52). Catalysed by phosphoserine aminotransferase: DIR46_06175.
* O-Phospho-L-serine => L-Cysteine. O-Phospho-L-serine + Hydrogen sulfide <=> L-Cysteine + Orthophosphate (R07274, EC 2.5.1.47). Catalysed by cysteine synthase: cysK.
* O-Acetyl-L-serine => S-Sulfo-L-cysteine. O-Acetyl-L-serine + Thiosulfate <=> S-Sulfo-L-cysteine + Acetate (R03132, EC 2.5.1.144). Catalysed by S-sulfo-L-cysteine synthase (O-acetyl-L-serine-dependent): DIR46_06110.
* L-Methionine S-oxide => L-Methionine. L-Methionine + Thioredoxin disulfide + H2O <=> L-Methionine S-oxide + Thioredoxin (R02025, EC 1.8.4.14). Catalysed by L-methionine (R)-S-oxide reductase: DIR46_19625.
* (2R)-3-Sulfolactate <=> 3-Sulfopyruvate. (2R)-3-Sulfolactate + NAD+ <=> 3-Sulfopyruvate + NADH + H+ (R07136, EC 1.1.1.37). Catalysed by malate dehydrogenase: DIR46_20705.

[Modules complete in this genome]
* Cysteine biosynthesis, serine => cysteine (M00021)
* Cysteine biosynthesis, homocysteine + serine => cysteine (M00338)
